# Ubiquinone and other terpenoid-quinone biosynthesis - Legionella adelaidensis
KEGG pathway ladl00130
Organism: Legionella adelaidensis (Prokaryotes > Bacteria > other Gammaproteobacteria > Legionella)
Projected from a reference pathway through KEGG orthologs, so not all of it need apply to this organism.
Class: Metabolism > Metabolism of cofactors and vitamins

Ubiquinone biosynthesis, prokaryotes, chorismate (+ polyprenyl-PP) => ubiquinol (module M00117, partly present):
1) Chorismate <=> 4-Hydroxybenzoate. Reaction R01302. No gene is listed for this step.
2) 4-Hydroxybenzoate + all-trans-Polyprenyl diphosphate => 4-Hydroxy-3-polyprenylbenzoate. all-trans-Polyprenyl diphosphate + 4-Hydroxybenzoate <=> 4-Hydroxy-3-polyprenylbenzoate + Diphosphate (R05000, EC 2.5.1.39). Catalysed by 4-hydroxybenzoate polyprenyltransferase: ubiA (NCTC12735_01107).
3) 4-Hydroxy-3-polyprenylbenzoate => 2-Polyprenylphenol. 2-Polyprenylphenol + CO2 <=> 4-Hydroxy-3-polyprenylbenzoate (R04985, EC 4.1.1.98). Catalysed by 4-hydroxy-3-polyprenylbenzoate decarboxylase: ubiD (NCTC12735_01675); flavin prenyltransferase: ubiX (NCTC12735_00221).
4) 2-Polyprenylphenol => 2-Polyprenyl-6-hydroxyphenol. 2-Polyprenylphenol + NADPH + H+ + Oxygen <=> 2-Polyprenyl-6-hydroxyphenol + NADP+ + H2O (R08768, EC 1.14.13.240). Catalysed by 2-polyprenylphenol 6-hydroxylase: ubiH_1 (NCTC12735_00094).
5) 2-Polyprenyl-6-hydroxyphenol => 2-Polyprenyl-6-methoxyphenol. 2-Polyprenyl-6-hydroxyphenol + S-Adenosyl-L-methionine <=> 2-Polyprenyl-6-methoxyphenol + S-Adenosyl-L-homocysteine (R08769, EC 2.1.1.222). Catalysed by 2-polyprenyl-6-hydroxyphenyl methylase / 3-demethylubiquinone-9 3-methyltransferase: ubiG (NCTC12735_01933).
6) 2-Polyprenyl-6-methoxyphenol => 2-Methoxy-6-all-trans-polyprenyl-1,4-benzoquinol. 2-Polyprenyl-6-methoxyphenol + Oxygen <=> 2-Methoxy-6-all-trans-polyprenyl-1,4-benzoquinol + H2O (R12658, EC 1.14.13.-). Catalysed by 2-octaprenyl-6-methoxyphenol hydroxylase: ubiH_2 (NCTC12735_00095).
7) 2-Methoxy-6-all-trans-polyprenyl-1,4-benzoquinol => 5-Methoxy-2-methyl-3-(all-trans-polyprenyl)benzene-1,4-diol. S-Adenosyl-L-methionine + 2-Methoxy-6-all-trans-polyprenyl-1,4-benzoquinol <=> S-Adenosyl-L-homocysteine + 5-Methoxy-2-methyl-3-(all-trans-polyprenyl)benzene-1,4-diol (R09737, EC 2.1.1.201). Catalysed by demethylmenaquinone methyltransferase / 2-methoxy-6-polyprenyl-1,4-benzoquinol methylase: ubiE_2 (NCTC12735_01743).
8) 5-Methoxy-2-methyl-3-(all-trans-polyprenyl)benzene-1,4-diol => 3-Demethylubiquinol. 5-Methoxy-2-methyl-3-(all-trans-polyprenyl)benzene-1,4-diol + Reduced acceptor + Oxygen <=> 3-Demethylubiquinol + Acceptor + H2O (R12067, EC 1.14.99.60). Catalysed by 3-demethoxyubiquinol 3-hydroxylase: coq7 (NCTC12735_00193).
9) 3-Demethylubiquinol => Ubiquinol. S-Adenosyl-L-methionine + 3-Demethylubiquinol <=> S-Adenosyl-L-homocysteine + Ubiquinol (R12657, EC 2.1.1.64). Catalysed by 2-polyprenyl-6-hydroxyphenyl methylase / 3-demethylubiquinone-9 3-methyltransferase: ubiG.

Further reactions:
- 1,4-Dihydroxy-2-naphthoyl-CoA => 1,4-Dihydroxy-2-naphthoate. 1,4-Dihydroxy-2-naphthoyl-CoA + H2O <=> 1,4-Dihydroxy-2-naphthoate + CoA (R07262, EC 3.1.2.28). Catalysed by 1,4-dihydroxy-2-naphthoyl-CoA hydrolase: ydiI (NCTC12735_01247).
- Demethylmenaquinol => Menaquinol. Demethylmenaquinol + S-Adenosyl-L-methionine <=> Menaquinol + S-Adenosyl-L-homocysteine (R09736, EC 2.1.1.163). Catalysed by demethylmenaquinone methyltransferase / 2-methoxy-6-polyprenyl-1,4-benzoquinol methylase: ubiE_2.
- Phylloquinone => Phylloquinol. Phylloquinone + NADH + H+ <=> Phylloquinol + NAD+ (R03816, EC 1.6.5.2). Catalysed by NAD(P)H dehydrogenase (quinone): wrbA (NCTC12735_01138).
- Links 2-Polyprenyl-3-methyl-6-methoxy-1,4-benzoquinone and 2-Polyprenyl-3-methyl-5-hydroxy-6-methoxy-1,4-benzoquinone. 2-Polyprenyl-3-methyl-6-methoxy-1,4-benzoquinone + Reduced acceptor + Oxygen <=> 2-Polyprenyl-3-methyl-5-hydroxy-6-methoxy-1,4-benzoquinone + Acceptor + H2O (R08775, EC 1.14.13.-). Catalysed by 3-demethoxyubiquinol 3-hydroxylase: coq7.
- Menaquinone => Menaquinol. Menaquinone + H+ + NADH <=> Menaquinol + NAD+ (R02964, EC 1.6.5.2). Catalysed by NAD(P)H dehydrogenase (quinone): wrbA.
- 3-(4-Hydroxyphenyl)pyruvate => Homogentisate. 3-(4-Hydroxyphenyl)pyruvate + Oxygen <=> Homogentisate + CO2 (R02521, EC 1.13.11.27). Catalysed by 4-hydroxyphenylpyruvate dioxygenase: lly (NCTC12735_01297).
- 2-Polyprenyl-6-methoxyphenol + Oxygen <=> 2-Polyprenyl-6-methoxy-1,4-benzoquinone + H2O (R08773, EC 1.14.13.-). Catalysed by 2-octaprenyl-6-methoxyphenol hydroxylase: ubiH_2.
- 2-Polyprenyl-6-methoxy-1,4-benzoquinone + S-Adenosyl-L-methionine <=> 2-Polyprenyl-3-methyl-6-methoxy-1,4-benzoquinone + S-Adenosyl-L-homocysteine (R08774). Catalysed by demethylmenaquinone methyltransferase / 2-methoxy-6-polyprenyl-1,4-benzoquinol methylase: ubiE_2.
